N-acetylneuraminate degradation in Propionispira arboris

Class: Amino-sugar metabolism. Proteins placed by automatic annotation (unreviewed entries).

Sub-pathway: D-fructose 6-phosphate from N-acetylneuraminate
Step 3 of 5: N-acylglucosamine-6-phosphate 2-epimerase (EC 5.1.3.9). Genes: nanE (SAMN05660742_1325, A0A1H7D7S8)
  an N-acyl-D-glucosamine 6-phosphate = an N-acyl-D-mannosamine 6-phosphate [RHEA:23932]
Step 5 of 5: glucosamine-6-phosphate deaminase (EC 3.5.99.6). Genes: nagB (SAMN05660742_1328, A0A1H7D6K3)
  alpha-D-glucosamine 6-phosphate + H2O = beta-D-fructose 6-phosphate + NH4(+) [RHEA:12172]
